# Protein export - Acinetobacter oleivorans
KEGG pathway acd03060
Organism: Acinetobacter oleivorans (Prokaryotes > Bacteria > other Gammaproteobacteria > Acinetobacter)
The steps and any description are KEGG's general ones. This genome's genes are matched to them by orthology.
Class: Genetic Information Processing > Folding, sorting and degradation

[Genes]
secY (AOLE_02190): preprotein translocase subunit SecY [K03076]
AOLE_18030: preprotein translocase subunit SecE [K03073]
secG (AOLE_17770): preprotein translocase subunit SecG [K03075]
secD (AOLE_02660): preprotein translocase subunit SecD [K03072]
secF (AOLE_02655): preprotein translocase subunit SecF [K03074]
AOLE_02665: preprotein translocase, YajC subunit [K03210]
AOLE_19460: putative inner membrane protein translocase component YidC [K03217]
AOLE_02920: preprotein translocase subunit SecA [K03070; EC 7.4.2.8]
AOLE_16790: preprotein translocase subunit SecB [K03071]
AOLE_15700: signal recognition particle protein [K03106; EC 3.6.5.4]
AOLE_08155: signal recognition particle-docking protein FtsY [K03110]
AOLE_09665: Sec-independent protein secretion pathway, translocase protein [K03116]
AOLE_17085: Sec-independent protein translocase protein [K03116]
AOLE_09670: Sec-independent protein secretion pathway, component B [K03117]
AOLE_17090: Sec-independent protein translocase protein [K03117]
AOLE_09675: Sec-independent protein secretion pathway, component C [K03118]
AOLE_17095: Sec-independent protein secretion pathway component TatC [K03118]
AOLE_04555: signal peptidase I [K03100; EC 3.4.21.89]
lspA (AOLE_19305): lipoprotein signal peptidase [K03101; EC 3.4.23.36]
